Pathway: Fatty acid biosynthesis - Augochlora pura
KEGG pathway apur00061
Organism: Augochlora pura (Eukaryotes > Animals > Insects > Hymenoptera)
The steps and any description are KEGG's general ones. This genome's genes are matched to them by orthology.
Only part of this genome's gene assignments is listed here.
Class: Metabolism > Lipid metabolism

Reactions:
* Acetyl-[acyl-carrier protein] + Malonyl-[acyl-carrier protein] => Acetoacetyl-[acp]. Acetyl-[acyl-carrier protein] + Malonyl-[acyl-carrier protein] <=> Acetoacetyl-[acp] + CO2 + Acyl-carrier protein (R04355, EC 2.3.1.179). Catalysed by 3-oxoacyl-[acyl-carrier-protein] synthase II: 144474221.
* But-2-enoyl-[acyl-carrier protein] <=> Butyryl-[acp]. Butyryl-[acp] + NADP+ <=> But-2-enoyl-[acyl-carrier protein] + NADPH + H+ (R04430, EC 1.3.1.-). Catalysed by mitochondrial enoyl-[acyl-carrier protein] reductase / trans-2-enoyl-CoA reductase: 144468272.
* Butyryl-[acp] + Malonyl-[acyl-carrier protein] => 3-Oxohexanoyl-[acp]. Butyryl-[acp] + Malonyl-[acyl-carrier protein] <=> 3-Oxohexanoyl-[acp] + CO2 + Acyl-carrier protein (R04952, EC 2.3.1.179). Catalysed by 3-oxoacyl-[acyl-carrier-protein] synthase II: 144474221.
* trans-Hex-2-enoyl-[acp] <=> Hexanoyl-[acp]. Hexanoyl-[acp] + NADP+ <=> trans-Hex-2-enoyl-[acp] + NADPH + H+ (R04956, EC 1.3.1.-). Catalysed by mitochondrial enoyl-[acyl-carrier protein] reductase / trans-2-enoyl-CoA reductase: 144468272.
* Hexanoyl-[acp] + Malonyl-[acyl-carrier protein] => 3-Oxooctanoyl-[acp]. Hexanoyl-[acp] + Malonyl-[acyl-carrier protein] <=> 3-Oxooctanoyl-[acp] + CO2 + Acyl-carrier protein (R04957, EC 2.3.1.179). Catalysed by 3-oxoacyl-[acyl-carrier-protein] synthase II: 144474221.
* trans-Oct-2-enoyl-[acp] <=> Octanoyl-[acp]. Octanoyl-[acp] + NADP+ <=> trans-Oct-2-enoyl-[acp] + NADPH + H+ (R04959, EC 1.3.1.-). Catalysed by mitochondrial enoyl-[acyl-carrier protein] reductase / trans-2-enoyl-CoA reductase: 144468272.
* Octanoyl-[acp] + Malonyl-[acyl-carrier protein] => 3-Oxodecanoyl-[acp]. Octanoyl-[acp] + Malonyl-[acyl-carrier protein] <=> 3-Oxodecanoyl-[acp] + CO2 + Acyl-carrier protein (R04960, EC 2.3.1.179). Catalysed by 3-oxoacyl-[acyl-carrier-protein] synthase II: 144474221.
* trans-Dec-2-enoyl-[acp] <=> Decanoyl-[acp]. Decanoyl-[acp] + NADP+ <=> trans-Dec-2-enoyl-[acp] + NADPH + H+ (R04962, EC 1.3.1.-). Catalysed by mitochondrial enoyl-[acyl-carrier protein] reductase / trans-2-enoyl-CoA reductase: 144468272.
* Decanoyl-[acp] + Malonyl-[acyl-carrier protein] => 3-Oxododecanoyl-[acp]. Decanoyl-[acp] + Malonyl-[acyl-carrier protein] <=> 3-Oxododecanoyl-[acp] + CO2 + Acyl-carrier protein (R04963, EC 2.3.1.179). Catalysed by 3-oxoacyl-[acyl-carrier-protein] synthase II: 144474221.
* trans-Dodec-2-enoyl-[acp] <=> Dodecanoyl-[acyl-carrier protein]. Dodecanoyl-[acyl-carrier protein] + NADP+ <=> trans-Dodec-2-enoyl-[acp] + NADPH + H+ (R04725, EC 1.3.1.-). Catalysed by mitochondrial enoyl-[acyl-carrier protein] reductase / trans-2-enoyl-CoA reductase: 144468272.
* Dodecanoyl-[acyl-carrier protein] + Malonyl-[acyl-carrier protein] => 3-Oxotetradecanoyl-[acp]. Dodecanoyl-[acyl-carrier protein] + Malonyl-[acyl-carrier protein] <=> 3-Oxotetradecanoyl-[acp] + CO2 + Acyl-carrier protein (R04726, EC 2.3.1.179). Catalysed by 3-oxoacyl-[acyl-carrier-protein] synthase II: 144474221.
* trans-Tetradec-2-enoyl-[acp] <=> Tetradecanoyl-[acp]. Tetradecanoyl-[acp] + NADP+ <=> trans-Tetradec-2-enoyl-[acp] + NADPH + H+ (R04967, EC 1.3.1.-). Catalysed by mitochondrial enoyl-[acyl-carrier protein] reductase / trans-2-enoyl-CoA reductase: 144468272.
* Tetradecanoyl-[acp] + Malonyl-[acyl-carrier protein] => 3-Oxohexadecanoyl-[acp]. Tetradecanoyl-[acp] + Malonyl-[acyl-carrier protein] <=> 3-Oxohexadecanoyl-[acp] + CO2 + Acyl-carrier protein (R04968, EC 2.3.1.179). Catalysed by 3-oxoacyl-[acyl-carrier-protein] synthase II: 144474221.
* trans-Hexadec-2-enoyl-[acp] <=> Hexadecanoyl-[acp]. Hexadecanoyl-[acp] + NADP+ <=> trans-Hexadec-2-enoyl-[acp] + NADPH + H+ (R04970, EC 1.3.1.-). Catalysed by mitochondrial enoyl-[acyl-carrier protein] reductase / trans-2-enoyl-CoA reductase: 144468272.
* Acetyl-CoA <=> Malonyl-CoA. ATP + Acetyl-CoA + HCO3- <=> ADP + Orthophosphate + Malonyl-CoA (R00742, EC 6.4.1.2). Catalysed by acetyl-CoA carboxylase / biotin carboxylase 1: Acc (144477367).
* Hexadecanoic acid => Palmitoyl-CoA. ATP + Hexadecanoic acid + CoA <=> AMP + Palmitoyl-CoA + Diphosphate (R01280, EC 6.2.1.3). Catalysed by long-chain-fatty-acid---CoA ligase: Acsl (144475930), 144478698.
* Acyl-[acyl-carrier protein] + Malonyl-[acyl-carrier protein] => 3-Oxoacyl-[acyl-carrier protein]. Acyl-[acyl-carrier protein] + Malonyl-[acyl-carrier protein] <=> 3-Oxoacyl-[acyl-carrier protein] + CO2 + Acyl-carrier protein (R02768, EC 2.3.1.179). Catalysed by 3-oxoacyl-[acyl-carrier-protein] synthase II: 144474221.
* trans-2,3-Dehydroacyl-[acyl-carrier protein] <=> Acyl-[acyl-carrier protein]. Acyl-[acyl-carrier protein] + NADP+ <=> trans-2,3-Dehydroacyl-[acyl-carrier protein] + NADPH + H+ (R01404, EC 1.3.1.-). Catalysed by mitochondrial enoyl-[acyl-carrier protein] reductase / trans-2-enoyl-CoA reductase: 144468272.
* Hexadecanoyl-[acp] + Malonyl-[acyl-carrier protein] => 3-Oxostearoyl-[acp]. Hexadecanoyl-[acp] + Malonyl-[acyl-carrier protein] <=> 3-Oxostearoyl-[acp] + Acyl-carrier protein + CO2 (R07762, EC 2.3.1.179). Catalysed by 3-oxoacyl-[acyl-carrier-protein] synthase II: 144474221.
* Long-chain fatty acid => Long-chain acyl-CoA. ATP + Long-chain fatty acid + CoA <=> AMP + Diphosphate + Long-chain acyl-CoA (R00390, EC 6.2.1.3). Catalysed by long-chain-fatty-acid---CoA ligase: Acsl, 144478698.

Modules complete in this genome:
* beta-Oxidation, acyl-CoA synthesis (M00086)
